# Cysteine and methionine metabolism - Verminephrobacter eiseniae
KEGG pathway vei00270
Organism: Verminephrobacter eiseniae (Prokaryotes > Bacteria > Betaproteobacteria > Verminephrobacter)
Projected from a reference pathway through KEGG orthologs, so not all of it need apply to this organism.
Class: Metabolism > Amino acid metabolism

Cysteine and methionine are sulfur-containing amino acids. Cysteine is synthesized from serine through different pathways in different organism groups. In bacteria and plants, cysteine is converted from serine (via acetylserine) by transfer of hydrogen sulfide. In animals, methionine-derived homocysteine is used as sulfur source and its condensation product with serine (cystathionine) is converted to cysteine. Cysteine is metabolized to pyruvate in multiple routes. Methionine is an essential amino acid, which animals cannot synthesize. In bacteria and plants, methionine is synthesized from aspartate. S-Adenosylmethionine (SAM), synthesized from methionine and ATP, is a methyl group donor in many important transfer reactions including DNA methylation for regulation of gene expression. SAM may also be used to regenerate methionine in the methionine salvage pathway.

Cysteine biosynthesis, serine => cysteine (module M00021, complete in this genome)
(1) L-Serine <=> O-Acetyl-L-serine. L-Serine + Acetyl-CoA <=> O-Acetyl-L-serine + CoA (R00586, EC 2.3.1.30). Catalysed by serine O-acetyltransferase: Veis_4258, Veis_4712.
(2) O-Acetyl-L-serine + Hydrogen sulfide => L-Cysteine. O-Acetyl-L-serine + Hydrogen sulfide <=> L-Cysteine + Acetate (R00897, EC 2.5.1.47). Catalysed by cysteine synthase: Veis_3266.

Methionine biosynthesis, aspartate => homoserine => methionine (module M00017, partly present)
(1) L-Aspartate => 4-Phospho-L-aspartate. ATP + L-Aspartate <=> ADP + 4-Phospho-L-aspartate (R00480, EC 2.7.2.4). Catalysed by aspartate kinase: Veis_4940.
(2) 4-Phospho-L-aspartate => L-Aspartate 4-semialdehyde. L-Aspartate 4-semialdehyde + Orthophosphate + NADP+ <=> 4-Phospho-L-aspartate + NADPH + H+ (R02291, EC 1.2.1.11). Catalysed by aspartate-semialdehyde dehydrogenase: Veis_4872.
(3) L-Aspartate 4-semialdehyde <=> L-Homoserine. L-Homoserine + NAD+ <=> L-Aspartate 4-semialdehyde + NADH + H+ (R01773, EC 1.1.1.3). Catalysed by homoserine dehydrogenase: Veis_2663. Alternatively: L-Homoserine + NADP+ <=> L-Aspartate 4-semialdehyde + NADPH + H+ (R01775, EC 1.1.1.3). Catalysed by homoserine dehydrogenase: Veis_2663.
(4) L-Homoserine <=> O-Succinyl-L-homoserine. Succinyl-CoA + L-Homoserine <=> CoA + O-Succinyl-L-homoserine (R01777, EC 2.3.1.46). Catalysed by homoserine O-acetyltransferase/O-succinyltransferase: Veis_0147.
(5) O-Succinyl-L-homoserine => L-Cystathionine. Reaction R03260. No gene is listed for this step.
(6) From the product of step 3: L-Homoserine => O-Phospho-L-homoserine. Reaction R01771. No gene is listed for this step.
(7) O-Phospho-L-homoserine => L-Cystathionine. Reaction R13363. No gene is listed for this step.
(8) L-Cystathionine => L-Homocysteine. L-Cystathionine + H2O <=> L-Homocysteine + Ammonia + Pyruvate (R01286, EC 4.4.1.13). Catalysed by cysteine-S-conjugate beta-lyase: Veis_3409, Veis_3477, Veis_4134.
(9) L-Homocysteine => L-Methionine. 5-Methyltetrahydrofolate + L-Homocysteine <=> Tetrahydrofolate + L-Methionine (R00946, EC 2.1.1.13). Catalysed by 5-methyltetrahydrofolate--homocysteine methyltransferase: Veis_0014, Veis_1195. Alternatively: 5-Methyltetrahydropteroyltri-L-glutamate + L-Homocysteine <=> Tetrahydropteroyltri-L-glutamate + L-Methionine (R04405, EC 2.1.1.14). Catalysed by 5-methyltetrahydropteroyltriglutamate--homocysteine methyltransferase: Veis_4447.

Methionine degradation (module M00035, partly present)
(1) L-Methionine => S-Adenosyl-L-methionine. Orthophosphate + Diphosphate + S-Adenosyl-L-methionine <=> ATP + L-Methionine + H2O (R00177, EC 2.5.1.6). Catalysed by S-adenosylmethionine synthetase: Veis_4844.
(2) S-Adenosyl-L-methionine => S-Adenosyl-L-homocysteine. S-Adenosyl-L-methionine + DNA cytosine <=> S-Adenosyl-L-homocysteine + 5-Methylcytosine in DNA (R04858, EC 2.1.1.37). Catalysed by DNA (cytosine-5)-methyltransferase 1: Veis_1175, Veis_3654.
(3) S-Adenosyl-L-homocysteine => L-Homocysteine. S-Adenosyl-L-homocysteine + H2O <=> Adenosine + L-Homocysteine (R00192, EC 3.13.2.1). Catalysed by adenosylhomocysteinase: Veis_0656.
(4) L-Serine + L-Homocysteine => L-Cystathionine. Reaction R01290. No gene is listed for this step.

Further reactions
  S-Adenosyl-L-methionine => S-Adenosylmethioninamine. S-Adenosyl-L-methionine + H+ <=> S-Adenosylmethioninamine + CO2 (R00178, EC 4.1.1.50). Catalysed by S-adenosylmethionine decarboxylase: Veis_0193.
  S-Adenosylmethioninamine => 5'-Methylthioadenosine. S-Adenosylmethioninamine + Putrescine <=> 5'-Methylthioadenosine + Spermidine (R01920, EC 2.5.1.16). Catalysed by spermidine synthase: Veis_4021.
  5'-Methylthioadenosine => 5-Methylthio-D-ribose. 5'-Methylthioadenosine + H2O <=> Adenine + 5-Methylthio-D-ribose (R01401, EC 3.2.2.9). Catalysed by adenosylhomocysteine nucleosidase: Veis_4426.
  5'-Methylthioadenosine => S-Methyl-5-thio-D-ribose 1-phosphate. 5'-Methylthioadenosine + Orthophosphate <=> Adenine + S-Methyl-5-thio-D-ribose 1-phosphate (R01402, EC 2.4.2.28). Catalysed by purine-nucleoside/S-methyl-5'-thioadenosine phosphorylase / adenosine deaminase: Veis_3820.
  4-Methylthio-2-oxobutanoic acid => L-Methionine. 4-Methylthio-2-oxobutanoic acid + L-Glutamate <=> L-Methionine + 2-Oxoglutarate (R07396, EC 2.6.1.57). Catalysed by aromatic-amino-acid transaminase: Veis_2370.
  S-Adenosyl-L-homocysteine => S-Ribosyl-L-homocysteine. S-Adenosyl-L-homocysteine + H2O <=> S-Ribosyl-L-homocysteine + Adenine (R00194, EC 3.2.2.9). Catalysed by adenosylhomocysteine nucleosidase: Veis_4426.
  Methanethiol => L-Methionine. O-Acetyl-L-homoserine + Methanethiol <=> L-Methionine + Acetate (R00651, EC 2.5.1.49). Catalysed by O-acetylhomoserine (thiol)-lyase: Veis_0265, Veis_3780.
  L-Homoserine => O-Acetyl-L-homoserine. Acetyl-CoA + L-Homoserine <=> CoA + O-Acetyl-L-homoserine (R01776, EC 2.3.1.31). Catalysed by homoserine O-acetyltransferase/O-succinyltransferase: Veis_0147.
  O-Acetyl-L-homoserine => L-Homocysteine. O-Acetyl-L-homoserine + Hydrogen sulfide <=> L-Homocysteine + Acetate (R01287, EC 2.5.1.49). Catalysed by O-acetylhomoserine (thiol)-lyase: Veis_0265, Veis_3780.
  O-Acetyl-L-homoserine => L-Homocysteine. O-Acetyl-L-homoserine + Thiosulfate + Thioredoxin + H+ <=> L-Homocysteine + Sulfite + Thioredoxin disulfide + Acetate (R02026). Catalysed by O-acetylhomoserine (thiol)-lyase: Veis_0265, Veis_3780.
  2-Oxobutanoate <=> (S)-2-Aminobutanoate. (S)-2-Aminobutanoate + 2-Oxoglutarate <=> 2-Oxobutanoate + L-Glutamate (R10991, EC 2.6.1.42). Catalysed by branched-chain amino acid aminotransferase: Veis_2475.
  (S)-2-Aminobutanoate => gamma-L-Glutamyl-L-2-aminobutyrate. ATP + L-Glutamate + (S)-2-Aminobutanoate <=> ADP + Orthophosphate + gamma-L-Glutamyl-L-2-aminobutyrate (R10993, EC 6.3.2.2). Catalysed by glutamate---cysteine ligase: Veis_0551, Veis_1252.
  gamma-L-Glutamyl-L-2-aminobutyrate => Ophthalmate. ATP + gamma-L-Glutamyl-L-2-aminobutyrate + Glycine <=> ADP + Orthophosphate + Ophthalmate (R10994, EC 6.3.2.3). Catalysed by glutathione synthase: Veis_0926.
  L-Cysteine <=> Pyruvate. L-Cysteine + H2O <=> Hydrogen sulfide + Pyruvate + Ammonia (R00782, EC 4.4.1.13). Catalysed by cysteine-S-conjugate beta-lyase: Veis_3409, Veis_3477, Veis_4134.
  3-Sulfino-L-alanine => 3-Sulfinylpyruvate. 3-Sulfino-L-alanine + 2-Oxoglutarate <=> 3-Sulfinylpyruvate + L-Glutamate (R02619, EC 2.6.1.1). Catalysed by aspartate aminotransferase: Veis_2902.
  Mercaptopyruvate => Pyruvate. Mercaptopyruvate + Thioredoxin <=> Hydrogen sulfide + Pyruvate + Thioredoxin disulfide (R03105, EC 2.8.1.2). Catalysed by thiosulfate/3-mercaptopyruvate sulfurtransferase: Veis_3278.
  L-Cysteine <=> Mercaptopyruvate. L-Cysteine + 2-Oxoglutarate <=> Mercaptopyruvate + Glutamate (R00896, EC 2.6.1.1). Catalysed by aspartate aminotransferase: Veis_2902.
  L-Cysteate <=> 3-Sulfopyruvate. L-Cysteate + 2-Oxoglutarate <=> 3-Sulfopyruvate + L-Glutamate (R02433, EC 2.6.1.1). Catalysed by aspartate aminotransferase: Veis_2902.
  L-Cystine => Thiocysteine. L-Cystine + H2O <=> Pyruvate + Ammonia + Thiocysteine (R02408, EC 4.4.1.13). Catalysed by cysteine-S-conjugate beta-lyase: Veis_3409, Veis_3477, Veis_4134.
  L-Serine => Dehydroalanine. L-Serine <=> Dehydroalanine + H2O (R00590, EC 4.3.1.17). Catalysed by L-serine dehydratase: Veis_3225.
  O-Phospho-L-serine <=> 3-Phosphonooxypyruvate. O-Phospho-L-serine + 2-Oxoglutarate <=> 3-Phosphonooxypyruvate + L-Glutamate (R04173, EC 2.6.1.52). Catalysed by phosphoserine aminotransferase: Veis_3120.
  3-Phosphonooxypyruvate <=> 3-Phospho-D-glycerate. 3-Phospho-D-glycerate + NAD+ <=> 3-Phosphonooxypyruvate + NADH + H+ (R01513, EC 1.1.1.95). Catalysed by D-3-phosphoglycerate dehydrogenase / 2-oxoglutarate reductase: Veis_1307, Veis_2017, Veis_2905, Veis_3989, Veis_4913.
  O-Phospho-L-serine => L-Cysteine. O-Phospho-L-serine + Hydrogen sulfide <=> L-Cysteine + Orthophosphate (R07274, EC 2.5.1.47). Catalysed by cysteine synthase: Veis_3266.
  O-Acetyl-L-serine => S-Sulfo-L-cysteine. O-Acetyl-L-serine + Thiosulfate <=> S-Sulfo-L-cysteine + Acetate (R03132, EC 2.5.1.144). Catalysed by S-sulfo-L-cysteine synthase (O-acetyl-L-serine-dependent): Veis_1026.
  (S)-3-Sulfolactate <=> 3-Sulfopyruvate. (S)-3-Sulfolactate + NAD+ <=> 3-Sulfopyruvate + NADH + H+ (R05693, EC 1.1.1.310). Catalysed by (S)-sulfolactate dehydrogenase: Veis_0891.
  (2R)-3-Sulfolactate <=> 3-Sulfopyruvate. (2R)-3-Sulfolactate + NAD+ <=> 3-Sulfopyruvate + NADH + H+ (R07136, EC 1.1.1.37). Catalysed by malate dehydrogenase: Veis_4356.
  (2R)-3-Sulfolactate <=> 3-Sulfopyruvate. (2R)-3-Sulfolactate + NADP+ <=> 3-Sulfopyruvate + NADPH + H+ (R07137, EC 1.1.1.338). Catalysed by (2R)-3-sulfolactate dehydrogenase (NADP+): Veis_0890.
  (2R)-3-Sulfolactate => HSO3- + Pyruvate. (2R)-3-Sulfolactate <=> Pyruvate + HSO3- (R07633, EC 4.4.1.24). Catalysed by (2R)-sulfolactate sulfo-lyase subunit alpha: Veis_0893; (2R)-sulfolactate sulfo-lyase subunit beta: Veis_0892.

Modules complete in this genome
  Cysteine biosynthesis, serine => cysteine (M00021)
